Drug metabolism in Homo sapiens (part 1 of 6)
Subsystem of ecHumanGEM (ecModels, model), a genome-scale metabolic model of Homo sapiens. It holds 1074 reactions and 55 genes.

- NADP+ + nifedipine => H+ + NADPH + Nitropyridine metabolite of nifedipine in the cytosol. oxidation of nifepine to nitropyridine metabolite in hepatocytes, no gene assigned.
- Nitropyridine metabolite of nifedipine [cytosol] => Nitropyridine metabolite of nifedipine [extracellular]. exit of nitropyridine metabolite of nifedipine into portal vein, no gene assigned.
- Nitropyridine metabolite of nifedipine [extracellular] => Nitropyridine metabolite of nifedipine [cytosol]. exit of nitropyridine metabolite of nifedipine into portal vein (reversible), no gene assigned.
- Nitropyridine metabolite of nifedipine [cytosol] => Nitropyridine metabolite of nifedipine [endoplasmic reticulum]. NFDNPYitr, no gene assigned.
- SAH + Nitropyridine metabolite of nifedipine => SAM + acid metabolite of nifedipine in the endoplasmic reticulum. demethylation of nitropyridine metabolite of nifedipine in hepatocytes, no gene assigned.
- acid metabolite of nifedipine [endoplasmic reticulum] => acid metabolite of nifedipine [cytosol]. NFDACitr, no gene assigned.
- acid metabolite of nifedipine [cytosol] => acid metabolite of nifedipine [extracellular]. exit of acid metabolite of nifedipine into portal vein, no gene assigned.
- acid metabolite of nifedipine [extracellular] => acid metabolite of nifedipine [cytosol]. exit of acid metabolite of nifedipine into portal vein (reversible), no gene assigned.
- acid metabolite of nifedipine [cytosol] => acid metabolite of nifedipine [endoplasmic reticulum]. NFDACitr (reversible), no gene assigned.
- H+ + NADPH + O2 + acid metabolite of nifedipine => pmet_NFDACOXDhc in the endoplasmic reticulum. oxidation of acid metabolite of nifedipine in hepatocytes (arm), encoded by CYP3A5 or CYP3A4.
- 0.00010808 prot_P20815 [cytosol] + pmet_NFDACOXDhc [endoplasmic reticulum] => H2O [endoplasmic reticulum] + NADP+ [endoplasmic reticulum] + hydroxy metabolite of nifedipine [endoplasmic reticulum]. oxidation of acid metabolite of nifedipine in hepatocytes (No1), encoded by CYP3A5.
- hydroxy metabolite of nifedipine [endoplasmic reticulum] => hydroxy metabolite of nifedipine [cytosol]. NFDOHitr, no gene assigned.
- H+ + hydroxy metabolite of nifedipine => H2O + lactone form of nifedipine in the cytosol. lactonization of hydroxy metabolite of nifedipine in hepatocytes, no gene assigned.
- lactone form of nifedipine [cytosol] => lactone form of nifedipine [extracellular]. exit of lactone form of nifedipine into portal vein, no gene assigned.
- lactone form of nifedipine [extracellular] => lactone form of nifedipine [cytosol]. exit of lactone form of nifedipine into portal vein (reversible), no gene assigned.
- H2O + lactone form of nifedipine => H+ + hydroxy metabolite of nifedipine in the cytosol. lactonization of hydroxy metabolite of nifedipine in hepatocytes (reversible), no gene assigned.
- hydroxy metabolite of nifedipine [cytosol] => hydroxy metabolite of nifedipine [extracellular]. exit of hydroxy metabolite of nifedipine into portal vein, no gene assigned.
- hydroxy metabolite of nifedipine [extracellular] => hydroxy metabolite of nifedipine [cytosol]. exit of hydroxy metabolite of nifedipine into portal vein (reversible), no gene assigned.
- hydroxy metabolite of nifedipine [cytosol] => hydroxy metabolite of nifedipine [endoplasmic reticulum]. NFDOHitr (reversible), no gene assigned.
- 0.0022222 prot_P08684 [cytosol] + pmet_NFDACOXDhc [endoplasmic reticulum] => H2O [endoplasmic reticulum] + NADP+ [endoplasmic reticulum] + hydroxy metabolite of nifedipine [endoplasmic reticulum]. oxidation of acid metabolite of nifedipine in hepatocytes (No2), encoded by CYP3A4.
- Nitropyridine metabolite of nifedipine [endoplasmic reticulum] => Nitropyridine metabolite of nifedipine [cytosol]. NFDNPYitr (reversible), no gene assigned.
- H2O2 [endoplasmic reticulum] => H2O2 [cytosol]. H2O2itr, no gene assigned.
- H2O + NAD+ + UDP-glucuronate => CO2 + NADH + udp-ribose in the cytosol. UDPRIBc, no gene assigned.
- oxypurinol + udp-ribose => H+ + UDP + oxypurinol-1-riboside in the cytosol. conjugation of oxypurinol to oxypurinol-1-riboside, no gene assigned.
- oxypurinol-1-riboside [cytosol] => oxypurinol-1-riboside [extracellular]. release of oxypurinol-1-riboside into hepatic vein, no gene assigned.
- oxypurinol-1-riboside [extracellular] => oxypurinol-1-riboside [cytosol]. release of oxypurinol-1-riboside into hepatic vein (reversible), no gene assigned.
- oxypurinol + udp-ribose => H+ + UDP + oxypurinol-7-riboside in the cytosol. conjugation of oxypurinol to oxypurinol-7-riboside, no gene assigned.
- oxypurinol-7-riboside [cytosol] => oxypurinol-7-riboside [extracellular]. release of oxypurinol-7-riboside into hepatic vein, no gene assigned.
- oxypurinol-7-riboside [extracellular] => oxypurinol-7-riboside [cytosol]. release of oxypurinol-7-riboside into hepatic vein (reversible), no gene assigned.
- H2O2 [cytosol] => H2O2 [endoplasmic reticulum]. H2O2itr (reversible), no gene assigned.
- ATP [cytosol] + H2O [cytosol] + 12-HT or M-VI, 12-hydroxy tacrolimus [cytosol] => ADP [cytosol] + H+ [cytosol] + Pi [cytosol] + 12-HT or M-VI, 12-hydroxy tacrolimus [extracellular]. efflux of 12-hydroxy tacrolimus into intestinal lumen by ABC transporter, no gene assigned.
- 12-HT or M-VI, 12-hydroxy tacrolimus [extracellular] => 12-HT or M-VI, 12-hydroxy tacrolimus [cytosol]. exit of 12-hydroxy tacrolimus into portal blood (reversible), no gene assigned.
- 12-HT or M-VI, 12-hydroxy tacrolimus [cytosol] => 12-HT or M-VI, 12-hydroxy tacrolimus [extracellular]. exit of 12-hydroxy tacrolimus into portal blood, no gene assigned.
- 12-HT or M-VI, 12-hydroxy tacrolimus [cytosol] => 12-HT or M-VI, 12-hydroxy tacrolimus [endoplasmic reticulum]. 12HTACRitr (reversible), no gene assigned.
- 12-HT or M-VI, 12-hydroxy tacrolimus [endoplasmic reticulum] => 12-HT or M-VI, 12-hydroxy tacrolimus [cytosol]. 12HTACRitr, no gene assigned.
- H+ + SAH + 13-O-desmethyl tacrolimus, 13-DMT or M-I => SAM + 13,31-O-Didesmethyl-tacrolimus in the endoplasmic reticulum. demethylation of 13-O-desmethyl-tacrolimus to 13,31-O-Didesmethyl-tacrolimus in hepatocytes, no gene assigned.
- 13,31-O-Didesmethyl-tacrolimus [endoplasmic reticulum] => 13,31-O-Didesmethyl-tacrolimus [cytosol]. 13HTACRitr, no gene assigned.
- ATP [cytosol] + H2O [cytosol] + 13,31-O-Didesmethyl-tacrolimus [cytosol] => ADP [cytosol] + H+ [cytosol] + Pi [cytosol] + 13,31-O-Didesmethyl-tacrolimus [extracellular]. efflux of 13,31-O-Didesmethyl-tacrolimus into bile, no gene assigned.
- 13,31-O-Didesmethyl-tacrolimus [cytosol] => 13,31-O-Didesmethyl-tacrolimus [extracellular]. exit of 13,31-O-Didesmethyl-tacrolimus into hepatic vein, no gene assigned.
- 13,31-O-Didesmethyl-tacrolimus [cytosol] => 13,31-O-Didesmethyl-tacrolimus [endoplasmic reticulum]. 13HTACRitr (reversible), no gene assigned.
- H+ + SAH + 31-DMT or M-II, 31-O-desmethyl tacrolimus => SAM + 13,31-O-Didesmethyl-tacrolimus in the endoplasmic reticulum. demethylation of 31-O-desmethyl-tacrolimus to 13,31-O-Didesmethyl-tacrolimus in hepatocytes, no gene assigned.
- H+ + SAH + Tacrolimus => SAM + 13-O-desmethyl tacrolimus, 13-DMT or M-I in the endoplasmic reticulum. demthylation of tacrolimus to 13-O-desmethyl tacrolimus in hepatocytes, no gene assigned.
- H+ + SAH + 13-O-desmethyl tacrolimus, 13-DMT or M-I => SAM + 13,15-O-didesmethyl tacrolimus in the endoplasmic reticulum. demthylation of 13-O-desmethyl tacrolimus to 13,15-O-didesmethyl tacrolimus in hepatocytes, no gene assigned.
- 13,15-O-didesmethyl tacrolimus [endoplasmic reticulum] => 13,15-O-didesmethyl tacrolimus [cytosol]. 1513TACRitr, no gene assigned.
- ATP [cytosol] + H2O [cytosol] + 13,15-O-didesmethyl tacrolimus [cytosol] => ADP [cytosol] + H+ [cytosol] + Pi [cytosol] + 13,15-O-didesmethyl tacrolimus [extracellular]. efflux of 13,15-O-didesmethyl tacrolimus into intestinal lumen by ABC transporter, no gene assigned.
- 13,15-O-didesmethyl tacrolimus [extracellular] => 13,15-O-didesmethyl tacrolimus [cytosol]. exit of 13,15-O-didesmethyl tacrolimus into portal blood (reversible), no gene assigned.
- 13,15-O-didesmethyl tacrolimus [cytosol] => 13,15-O-didesmethyl tacrolimus [extracellular]. exit of 13,15-O-didesmethyl tacrolimus into portal blood, no gene assigned.
- 13,15-O-didesmethyl tacrolimus [cytosol] => 13,15-O-didesmethyl tacrolimus [endoplasmic reticulum]. 1513TACRitr (reversible), no gene assigned.
- 13-O-desmethyl tacrolimus, 13-DMT or M-I [endoplasmic reticulum] => 13-O-desmethyl tacrolimus, 13-DMT or M-I [cytosol]. 13DMTitr, no gene assigned.
- ATP [cytosol] + H2O [cytosol] + 13-O-desmethyl tacrolimus, 13-DMT or M-I [cytosol] => ADP [cytosol] + H+ [cytosol] + Pi [cytosol] + 13-O-desmethyl tacrolimus, 13-DMT or M-I [extracellular]. efflux of 13-O-desmethyl tacrolimus into intestinal lumen by ABC transporter, no gene assigned.
- 13-O-desmethyl tacrolimus, 13-DMT or M-I [extracellular] => 13-O-desmethyl tacrolimus, 13-DMT or M-I [cytosol]. exit of 13-O-desmethyl tacrolimus into portal blood (reversible), no gene assigned.
- 13-O-desmethyl tacrolimus, 13-DMT or M-I [cytosol] => 13-O-desmethyl tacrolimus, 13-DMT or M-I [extracellular]. exit of 13-O-desmethyl tacrolimus into portal blood, no gene assigned.
- 13-O-desmethyl tacrolimus, 13-DMT or M-I [cytosol] => 13-O-desmethyl tacrolimus, 13-DMT or M-I [endoplasmic reticulum]. 13DMTitr (reversible), no gene assigned.
- 1,4-Dihydroxy-midazolam [cytosol] => 1,4-Dihydroxy-midazolam [extracellular]. efflux of 1,4-Dihydroxy-midazolam into hepatic vein, no gene assigned.
- 1,4-Dihydroxy-midazolam [extracellular] => 1,4-Dihydroxy-midazolam [cytosol]. efflux of 1,4-Dihydroxy-midazolam into hepatic vein (reversible), no gene assigned.
- 1,4-Dihydroxy-midazolam [cytosol] => 1,4-Dihydroxy-midazolam [endoplasmic reticulum]. 14HMDZitr (reversible), no gene assigned.
- 1,4-Dihydroxy-midazolam [endoplasmic reticulum] => 1,4-Dihydroxy-midazolam [cytosol]. 14HMDZitr, no gene assigned.
- H+ + SAH + 15-DMT or M-III, 15-O-desmethyl tacrolimus => SAM + 13,15-O-didesmethyl tacrolimus in the endoplasmic reticulum. demthylation of 15-O-desmethyl tacrolimus to 13,15-O-didesmethyl tacrolimus in hepatocytes, no gene assigned.
- H+ + SAH + 15-DMT or M-III, 15-O-desmethyl tacrolimus => SAM + 15,31-O-Didesmethyl-tacrolimus in the endoplasmic reticulum. demethylation of 15-O-desmethyl tacrolimus to 15, 31-O-Didesmethyl-tacrolimus in hepatocytes, no gene assigned.
- 15,31-O-Didesmethyl-tacrolimus [endoplasmic reticulum] => 15,31-O-Didesmethyl-tacrolimus [cytosol]. 1531TACRitr, no gene assigned.
- ATP [cytosol] + H2O [cytosol] + 15,31-O-Didesmethyl-tacrolimus [cytosol] => ADP [cytosol] + H+ [cytosol] + Pi [cytosol] + 15,31-O-Didesmethyl-tacrolimus [extracellular]. efflux of 15, 31-O-Didesmethyl-tacrolimus into bile, no gene assigned.
- 15,31-O-Didesmethyl-tacrolimus [cytosol] => 15,31-O-Didesmethyl-tacrolimus [extracellular]. exit of 15, 31-O-Didesmethyl-tacrolimus into hepatic vein, no gene assigned.
- 15,31-O-Didesmethyl-tacrolimus [cytosol] => 15,31-O-Didesmethyl-tacrolimus [endoplasmic reticulum]. 1531TACRitr (reversible), no gene assigned.
- H+ + SAH + 31-DMT or M-II, 31-O-desmethyl tacrolimus => SAM + 15,31-O-Didesmethyl-tacrolimus in the endoplasmic reticulum. demethylation of 31-O-desmethyl tacrolimus to 15, 31-O-Didesmethyl-tacrolimus in hepatocytes, no gene assigned.
- H+ + SAH + Tacrolimus => SAM + 15-DMT or M-III, 15-O-desmethyl tacrolimus in the endoplasmic reticulum. demethylation of tacrolimus to 15-O-desmethyl tacrolimus in hepatocytes, no gene assigned.
- 15-DMT or M-III, 15-O-desmethyl tacrolimus [endoplasmic reticulum] => 15-DMT or M-III, 15-O-desmethyl tacrolimus [cytosol]. 15DMTitr, no gene assigned.
- ATP [cytosol] + H2O [cytosol] + 15-DMT or M-III, 15-O-desmethyl tacrolimus [cytosol] => ADP [cytosol] + H+ [cytosol] + Pi [cytosol] + 15-DMT or M-III, 15-O-desmethyl tacrolimus [extracellular]. efflux of 15-O-desmethyl tacrolimus into intestinal lumen by ABC transporter, no gene assigned.
- 15-DMT or M-III, 15-O-desmethyl tacrolimus [extracellular] => 15-DMT or M-III, 15-O-desmethyl tacrolimus [cytosol]. exit of 15-O-desmethyl tacrolimus into portal blood (reversible), no gene assigned.
- 15-DMT or M-III, 15-O-desmethyl tacrolimus [cytosol] => 15-DMT or M-III, 15-O-desmethyl tacrolimus [extracellular]. exit of 15-O-desmethyl tacrolimus into portal blood, no gene assigned.
- 15-DMT or M-III, 15-O-desmethyl tacrolimus [cytosol] => 15-DMT or M-III, 15-O-desmethyl tacrolimus [endoplasmic reticulum]. 15DMTitr (reversible), no gene assigned.
- 1-hydroxy S-ibuprofen-glucuronide [cytosol] => 1-hydroxy S-ibuprofen-glucuronide [extracellular]. release of 1-hydroxy S-ibuprofen-glucuronide into hepatic vein, no gene assigned.
- 1-hydroxy S-ibuprofen-glucuronide [extracellular] => 1-hydroxy S-ibuprofen-glucuronide [cytosol]. release of 1-hydroxy S-ibuprofen-glucuronide into hepatic vein (reversible), no gene assigned.
- 1-hydroxy S-ibuprofen-glucuronide [cytosol] => 1-hydroxy S-ibuprofen-glucuronide [endoplasmic reticulum]. 1HIBUPGLUitr (reversible), no gene assigned.
- 1-hydroxy S-ibuprofen-glucuronide [endoplasmic reticulum] => 1-hydroxy S-ibuprofen-glucuronide [cytosol]. 1HIBUPGLUitr, no gene assigned.
- 1-hydroxy S-ibuprofen [cytosol] => 1-hydroxy S-ibuprofen [extracellular]. release of 1-hydroxy-ibuprofen into hepatic vein, no gene assigned.
- 1-hydroxy S-ibuprofen [extracellular] => 1-hydroxy S-ibuprofen [cytosol]. release of 1-hydroxy-ibuprofen into hepatic vein (reversible), no gene assigned.
- 1-hydroxy S-ibuprofen [cytosol] => 1-hydroxy S-ibuprofen [endoplasmic reticulum]. 1HIBUP_Sitr (reversible), no gene assigned.
- 1-hydroxy S-ibuprofen [endoplasmic reticulum] => 1-hydroxy S-ibuprofen [cytosol]. 1HIBUP Sitr, no gene assigned.
- UDP-glucuronate + 1-hydroxy S-ibuprofen => pmet_1HIBUP_SGLUhep in the endoplasmic reticulum. glucuronidation of 1-hydroxy ibuprofen (arm), encoded by UGT2B7 or UGT1A9 or UGT1A3.
- 5.0875e-08 prot_P16662 [cytosol] + pmet_1HIBUP_SGLUhep [endoplasmic reticulum] => UDP [endoplasmic reticulum] + 1-hydroxy S-ibuprofen-glucuronide [endoplasmic reticulum]. glucuronidation of 1-hydroxy ibuprofen (No1), encoded by UGT2B7.
- 5.0875e-08 prot_O60656 [cytosol] + pmet_1HIBUP_SGLUhep [endoplasmic reticulum] => UDP [endoplasmic reticulum] + 1-hydroxy S-ibuprofen-glucuronide [endoplasmic reticulum]. glucuronidation of 1-hydroxy ibuprofen (No2), encoded by UGT1A9.
- 5.0875e-08 prot_P35503 [cytosol] + pmet_1HIBUP_SGLUhep [endoplasmic reticulum] => UDP [endoplasmic reticulum] + 1-hydroxy S-ibuprofen-glucuronide [endoplasmic reticulum]. glucuronidation of 1-hydroxy ibuprofen (No3), encoded by UGT1A3.
- 1'-OH-midazolam-glucuronide [extracellular] => 1'-OH-midazolam-glucuronide [cytosol]. uptake of 1-OH-midazolam-glucuronide into hepatocytes, no gene assigned.
- 1'-OH-midazolam-glucuronide [cytosol] => 1'-OH-midazolam-glucuronide [extracellular]. uptake of 1-OH-midazolam-glucuronide into hepatocytes (reversible), no gene assigned.
- 1'-OH-midazolam-glucuronide [cytosol] => 1'-OH-midazolam-glucuronide [endoplasmic reticulum]. 1HMDGLUCitr (reversible), no gene assigned.
- 1'-OH-midazolam-glucuronide [endoplasmic reticulum] => 1'-OH-midazolam-glucuronide [cytosol]. 1HMDGLUCitr, no gene assigned.
- 1'-OH-midazolam [cytosol] => 1'-OH-midazolam [extracellular]. efflux of 1-OH-midazolam into portal blood, no gene assigned.
- 1'-OH-midazolam [extracellular] => 1'-OH-midazolam [cytosol]. efflux of 1-OH-midazolam into portal blood (reversible), no gene assigned.
- 1'-OH-midazolam [cytosol] => 1'-OH-midazolam [endoplasmic reticulum]. 1OHMDZitr (reversible), no gene assigned.
- 1'-OH-midazolam [endoplasmic reticulum] => 1'-OH-midazolam [cytosol]. 1OHMDZitr, no gene assigned.
- H+ + NADPH + O2 + 1'-OH-midazolam => pmet_14HMDZhr in the endoplasmic reticulum. oxidation of 1-OH-midazolam to 1,4-Dihydroxy-midazolam in hepatocytes (arm), encoded by CYP3A5 or CYP3A4.
- 0.00010808 prot_P20815 [cytosol] + pmet_14HMDZhr [endoplasmic reticulum] => H2O [endoplasmic reticulum] + NADP+ [endoplasmic reticulum] + 1,4-Dihydroxy-midazolam [endoplasmic reticulum]. oxidation of 1-OH-midazolam to 1,4-Dihydroxy-midazolam in hepatocytes (No1), encoded by CYP3A5.
- 0.0022222 prot_P08684 [cytosol] + pmet_14HMDZhr [endoplasmic reticulum] => H2O [endoplasmic reticulum] + NADP+ [endoplasmic reticulum] + 1,4-Dihydroxy-midazolam [endoplasmic reticulum]. oxidation of 1-OH-midazolam to 1,4-Dihydroxy-midazolam in hepatocytes (No2), encoded by CYP3A4.
- UDP-glucuronate + 1'-OH-midazolam => pmet_1HMDGLUChr in the endoplasmic reticulum. glucuronidation of 1-OH-midazolam in enterocytes (arm), encoded by UGT2B4 or UGT2B7 or UGT1A4.
- 5.0875e-08 prot_P06133 [cytosol] + pmet_1HMDGLUChr [endoplasmic reticulum] => H+ [endoplasmic reticulum] + UDP [endoplasmic reticulum] + 1'-OH-midazolam-glucuronide [endoplasmic reticulum]. glucuronidation of 1-OH-midazolam in enterocytes (No1), encoded by UGT2B4.
- 5.0875e-08 prot_P16662 [cytosol] + pmet_1HMDGLUChr [endoplasmic reticulum] => H+ [endoplasmic reticulum] + UDP [endoplasmic reticulum] + 1'-OH-midazolam-glucuronide [endoplasmic reticulum]. glucuronidation of 1-OH-midazolam in enterocytes (No2), encoded by UGT2B7.
- 5.0875e-08 prot_P22310 [cytosol] + pmet_1HMDGLUChr [endoplasmic reticulum] => H+ [endoplasmic reticulum] + UDP [endoplasmic reticulum] + 1'-OH-midazolam-glucuronide [endoplasmic reticulum]. glucuronidation of 1-OH-midazolam in enterocytes (No3), encoded by UGT1A4.
- ATP + 2-hydroxy-atorvastatin-acid / ortho-hydroxy-atorvastatin acid => AMP + PPi + 2-hydroxy-atorvastatin-lactone / ortho-hydroxy-atorvastatin lactone in the cytosol. conversion of 2-hydroxy-atorvastatin-acid to its lactone form in hepatocytes, no gene assigned.
- 2-hydroxy-atorvastatin-lactone / ortho-hydroxy-atorvastatin lactone [cytosol] => 2-hydroxy-atorvastatin-lactone / ortho-hydroxy-atorvastatin lactone [extracellular]. efflux of 2-hydroxy-atorvastatin-lactone into portal blood, no gene assigned.
- HCO3- [cytosol] + 2-hydroxy-atorvastatin-lactone / ortho-hydroxy-atorvastatin lactone [extracellular] => HCO3- [extracellular] + 2-hydroxy-atorvastatin-lactone / ortho-hydroxy-atorvastatin lactone [cytosol]. uptake of 2-hydroxy-atorvastatin-lactone into hepatocytes, encoded by SLCO1B1 or SLCO2B1.
- HCO3- [extracellular] + 2-hydroxy-atorvastatin-lactone / ortho-hydroxy-atorvastatin lactone [cytosol] => HCO3- [cytosol] + 2-hydroxy-atorvastatin-lactone / ortho-hydroxy-atorvastatin lactone [extracellular]. uptake of 2-hydroxy-atorvastatin-lactone into hepatocytes (reversible), encoded by SLCO1B1 or SLCO2B1.
- 2-hydroxy-atorvastatin-lactone / ortho-hydroxy-atorvastatin lactone [extracellular] => 2-hydroxy-atorvastatin-lactone / ortho-hydroxy-atorvastatin lactone [cytosol]. efflux of 2-hydroxy-atorvastatin-lactone into portal blood (reversible), no gene assigned.
- H2O + 2-hydroxy-atorvastatin-lactone / ortho-hydroxy-atorvastatin lactone + 2.2011e-08 prot_Q15166 => H+ + 2-hydroxy-atorvastatin-acid / ortho-hydroxy-atorvastatin acid in the cytosol. conversion of 2-hydroxy-atorvastatin-lactone to its acid form in hepatocytes (No1), encoded by PON3.
- 2-hydroxy-atorvastatin-acid / ortho-hydroxy-atorvastatin acid [cytosol] => 2-hydroxy-atorvastatin-acid / ortho-hydroxy-atorvastatin acid [extracellular]. efflux of 2-hydroxy-atorvastatin-acid into portal blood, no gene assigned.
- HCO3- [cytosol] + 2-hydroxy-atorvastatin-acid / ortho-hydroxy-atorvastatin acid [extracellular] => HCO3- [extracellular] + 2-hydroxy-atorvastatin-acid / ortho-hydroxy-atorvastatin acid [cytosol]. uptake of 2-hydroxy-atorvastatin-acid into hepatocytes, encoded by SLCO1B1 or SLCO2B1.
- HCO3- [extracellular] + 2-hydroxy-atorvastatin-acid / ortho-hydroxy-atorvastatin acid [cytosol] => HCO3- [cytosol] + 2-hydroxy-atorvastatin-acid / ortho-hydroxy-atorvastatin acid [extracellular]. uptake of 2-hydroxy-atorvastatin-acid into hepatocytes (reversible), encoded by SLCO1B1 or SLCO2B1.
- 2-hydroxy-atorvastatin-acid / ortho-hydroxy-atorvastatin acid [extracellular] => 2-hydroxy-atorvastatin-acid / ortho-hydroxy-atorvastatin acid [cytosol]. efflux of 2-hydroxy-atorvastatin-acid into portal blood (reversible), no gene assigned.
- 2-hydroxy-atorvastatin-acid / ortho-hydroxy-atorvastatin acid [cytosol] => 2-hydroxy-atorvastatin-acid / ortho-hydroxy-atorvastatin acid [endoplasmic reticulum]. 2HATVACIDitr (reversible), no gene assigned.
- 2-hydroxy-atorvastatin-acid / ortho-hydroxy-atorvastatin acid [endoplasmic reticulum] => 2-hydroxy-atorvastatin-acid / ortho-hydroxy-atorvastatin acid [cytosol]. 2HATVACIDitr, no gene assigned.
- ATP + H2O + 2-hydroxy-atorvastatin-acid / ortho-hydroxy-atorvastatin acid => pmet_2HATVACIDteb in the cytosol. efflux of 2-hydroxy-atorvastatin-acid into bile (arm), encoded by ABCC2 or ABCB1.
- 9.4162e-05 prot_Q92887 [cytosol] + pmet_2HATVACIDteb [cytosol] => ADP [cytosol] + H+ [cytosol] + Pi [cytosol] + 2-hydroxy-atorvastatin-acid / ortho-hydroxy-atorvastatin acid [extracellular]. efflux of 2-hydroxy-atorvastatin-acid into bile (No1), encoded by ABCC2.
- 9.4162e-05 prot_P08183 [cytosol] + pmet_2HATVACIDteb [cytosol] => ADP [cytosol] + H+ [cytosol] + Pi [cytosol] + 2-hydroxy-atorvastatin-acid / ortho-hydroxy-atorvastatin acid [extracellular]. efflux of 2-hydroxy-atorvastatin-acid into bile (No2), encoded by ABCB1.
- UDP-glucuronate + 2-hydroxy-atorvastatin-acid / ortho-hydroxy-atorvastatin acid => pmet_2HATVACIDGLUChr in the endoplasmic reticulum. glucuronidation of 2-hydroxy-atorvastatin-acid in hepatocytes (arm), encoded by UGT1A3 or UGT1A4.
- 5.0875e-08 prot_P35503 [cytosol] + pmet_2HATVACIDGLUChr [endoplasmic reticulum] => UDP [endoplasmic reticulum] + 2-hydroxy-atorvastatin-acyl-glucuronide [endoplasmic reticulum]. glucuronidation of 2-hydroxy-atorvastatin-acid in hepatocytes (No1), encoded by UGT1A3.
- 2-hydroxy-atorvastatin-acyl-glucuronide [endoplasmic reticulum] => 2-hydroxy-atorvastatin-acyl-glucuronide [cytosol]. 2HATVACIDGLUCitr, no gene assigned.
- 2-hydroxy-atorvastatin-acyl-glucuronide [cytosol] => 2-hydroxy-atorvastatin-acyl-glucuronide [endoplasmic reticulum]. 2HATVACIDGLUCitr (reversible), no gene assigned.
- ATP + H2O + 2-hydroxy-atorvastatin-acyl-glucuronide => pmet_2HATVACIDGLUCteb in the cytosol. efflux of 2-hydroxy-atorvastatin-acyl-glucuronide into bile (arm), encoded by ABCC2 or ABCB1.
- 9.4162e-05 prot_Q92887 [cytosol] + pmet_2HATVACIDGLUCteb [cytosol] => ADP [cytosol] + H+ [cytosol] + Pi [cytosol] + 2-hydroxy-atorvastatin-acyl-glucuronide [extracellular]. efflux of 2-hydroxy-atorvastatin-acyl-glucuronide into bile (No1), encoded by ABCC2.
- 9.4162e-05 prot_P08183 [cytosol] + pmet_2HATVACIDGLUCteb [cytosol] => ADP [cytosol] + H+ [cytosol] + Pi [cytosol] + 2-hydroxy-atorvastatin-acyl-glucuronide [extracellular]. efflux of 2-hydroxy-atorvastatin-acyl-glucuronide into bile (No2), encoded by ABCB1.
- 5.0875e-08 prot_P22310 [cytosol] + pmet_2HATVACIDGLUChr [endoplasmic reticulum] => UDP [endoplasmic reticulum] + 2-hydroxy-atorvastatin-acyl-glucuronide [endoplasmic reticulum]. glucuronidation of 2-hydroxy-atorvastatin-acid in hepatocytes (No2), encoded by UGT1A4.
- HCO3- [cytosol] + 3'-alpha,5'beta-dihydroxy-pravastatin / 3'-alpha5'beta6'beta-trihydroxy pravastatin [extracellular] => HCO3- [extracellular] + 3'-alpha,5'beta-dihydroxy-pravastatin / 3'-alpha5'beta6'beta-trihydroxy pravastatin [cytosol]. uptake of 3-alpha-5-beta-dihydroxy pravastatin by hepatocytes, encoded by SLCO1B1 or SLCO2B1.
- 3'-alpha,5'beta-dihydroxy-pravastatin / 3'-alpha5'beta6'beta-trihydroxy pravastatin [cytosol] => 3'-alpha,5'beta-dihydroxy-pravastatin / 3'-alpha5'beta6'beta-trihydroxy pravastatin [extracellular]. 3-alpha-5-beta-dihydroxy pravastatin exit into portal blood, no gene assigned.
- 3'-alpha,5'beta-dihydroxy-pravastatin / 3'-alpha5'beta6'beta-trihydroxy pravastatin [extracellular] => 3'-alpha,5'beta-dihydroxy-pravastatin / 3'-alpha5'beta6'beta-trihydroxy pravastatin [cytosol]. 3-alpha-5-beta-dihydroxy pravastatin exit into portal blood (reversible), no gene assigned.
- HCO3- [extracellular] + 3'-alpha,5'beta-dihydroxy-pravastatin / 3'-alpha5'beta6'beta-trihydroxy pravastatin [cytosol] => HCO3- [cytosol] + 3'-alpha,5'beta-dihydroxy-pravastatin / 3'-alpha5'beta6'beta-trihydroxy pravastatin [extracellular]. uptake of 3-alpha-5-beta-dihydroxy pravastatin by hepatocytes (reversible), encoded by SLCO1B1 or SLCO2B1.
- HCO3- [cytosol] + 3'-S-hydroxy-pravastatin [extracellular] => HCO3- [extracellular] + 3'-S-hydroxy-pravastatin [cytosol]. uptake of 3-hydroxy pravastatin by hepatocytes, encoded by SLCO1B1 or SLCO2B1.
- ATP [cytosol] + H2O [cytosol] + 3'-S-hydroxy-pravastatin [cytosol] => ADP [cytosol] + H+ [cytosol] + Pi [cytosol] + 3'-S-hydroxy-pravastatin [extracellular]. efflux of 3-S-hydroxy-pravastatin into bile, encoded by ABCC2 or ABCB11 or ABCG2.
- 3'-S-hydroxy-pravastatin [extracellular] => 3'-S-hydroxy-pravastatin [cytosol]. 3-hydroxy pravastatin exit into portal blood (reversible), no gene assigned.
- 3'-S-hydroxy-pravastatin [cytosol] => 3'-S-hydroxy-pravastatin [extracellular]. 3-hydroxy pravastatin exit into portal blood, no gene assigned.
- ATP + CoA + 3'-S-hydroxy-pravastatin => AMP + PPi + 3'-S-hydroxy-pravastatin-CoA in the cytosol. 3HPVSCOAhc, no gene assigned.
- 3'-S-hydroxy-pravastatin-CoA [cytosol] => 3'-S-hydroxy-pravastatin-CoA [peroxisome]. 3HPVSCOAitx, no gene assigned.
- 3'-S-hydroxy-pravastatin-CoA [peroxisome] => 3'-S-hydroxy-pravastatin-CoA [cytosol]. 3HPVSCOAitx (reversible), no gene assigned.
- 3'-S-hydroxy-pravastatin-CoA [cytosol] => 3'-S-hydroxy-pravastatin-CoA [mitochondria]. 3HPVSCOAitm (reversible), no gene assigned.
- 3'-S-hydroxy-pravastatin-CoA [mitochondria] => 3'-S-hydroxy-pravastatin-CoA [cytosol]. 3HPVSCOAitm, no gene assigned.
- 2 CoA + 2 FAD + 2 H2O + 2 NAD+ + 3'-S-hydroxy-pravastatin-CoA => pmet_3HPVSTETCOAhcm in the mitochondria. beta oxidation of 3-S-hydroxy-pravastatin-CoA to tatranor-CoA derivative in hepatocytes, mitochondria (arm), encoded by ACADVL or HADHA or HADHB.
- 6.825e-06 prot_P49748 [cytosol] + pmet_3HPVSTETCOAhcm [mitochondria] => 2 acetyl-CoA [mitochondria] + 2 FADH2 [mitochondria] + 2 H+ [mitochondria] + 2 NADH [mitochondria] + O2 [mitochondria] + 3'-S-hydroxy-pravastatin-tetranor-CoA [mitochondria]. beta oxidation of 3-S-hydroxy-pravastatin-CoA to tatranor-CoA derivative in hepatocytes, mitochondria (No1), encoded by ACADVL.
- 3'-S-hydroxy-pravastatin-tetranor-CoA [mitochondria] => 3'-S-hydroxy-pravastatin-tetranor-CoA [cytosol]. 3HPVSTETCOAitm, no gene assigned.
- H2O + 3'-S-hydroxy-pravastatin-tetranor-CoA => CoA + H+ + 3'-S-hydroxy-pravastatin-tetranor in the cytosol. 3HPVSTEThc, no gene assigned.
- ATP [cytosol] + H2O [cytosol] + 3'-S-hydroxy-pravastatin-tetranor [cytosol] => ADP [cytosol] + H+ [cytosol] + Pi [cytosol] + 3'-S-hydroxy-pravastatin-tetranor [extracellular]. efflux of 3-S-hydroxy-pravastatin-tetranor into bile, encoded by ABCC2 or ABCB11 or ABCG2.
- 3'-S-hydroxy-pravastatin-tetranor [extracellular] => 3'-S-hydroxy-pravastatin-tetranor [cytosol]. exit of 3-S-hydroxy-pravastatin-tetranor into hepatic vein (reversible), no gene assigned.
- 3'-S-hydroxy-pravastatin-tetranor [cytosol] => 3'-S-hydroxy-pravastatin-tetranor [extracellular]. exit of 3-S-hydroxy-pravastatin-tetranor into hepatic vein, no gene assigned.
- 3'-S-hydroxy-pravastatin-tetranor-CoA [cytosol] => 3'-S-hydroxy-pravastatin-tetranor-CoA [mitochondria]. 3HPVSTETCOAitm (reversible), no gene assigned.
- 3'-S-hydroxy-pravastatin-tetranor-CoA [cytosol] => 3'-S-hydroxy-pravastatin-tetranor-CoA [peroxisome]. 3HPVSTETCOAitx (reversible), no gene assigned.
- 3'-S-hydroxy-pravastatin-tetranor-CoA [peroxisome] => 3'-S-hydroxy-pravastatin-tetranor-CoA [cytosol]. 3HPVSTETCOAitx, no gene assigned.
- 4.9017e-08 prot_P40939 [cytosol] + pmet_3HPVSTETCOAhcm [mitochondria] => 2 acetyl-CoA [mitochondria] + 2 FADH2 [mitochondria] + 2 H+ [mitochondria] + 2 NADH [mitochondria] + O2 [mitochondria] + 3'-S-hydroxy-pravastatin-tetranor-CoA [mitochondria]. beta oxidation of 3-S-hydroxy-pravastatin-CoA to tatranor-CoA derivative in hepatocytes, mitochondria (No2), encoded by HADHA.
- 1.8769e-05 prot_P55084 [cytosol] + pmet_3HPVSTETCOAhcm [mitochondria] => 2 acetyl-CoA [mitochondria] + 2 FADH2 [mitochondria] + 2 H+ [mitochondria] + 2 NADH [mitochondria] + O2 [mitochondria] + 3'-S-hydroxy-pravastatin-tetranor-CoA [mitochondria]. beta oxidation of 3-S-hydroxy-pravastatin-CoA to tatranor-CoA derivative in hepatocytes, mitochondria (No3), encoded by HADHB.
- 2 CoA + 2 H2O + 2 NAD+ + O2 + 3'-S-hydroxy-pravastatin-CoA => pmet_3HPVSTETCOAhcx in the peroxisome. beta oxidation of 3-S-hydroxy-pravastatin-CoA to tetranor-CoA in hepatocytes, peroxisomes (arm), encoded by ACAA1 or EHHADH or HSD17B4 or ACOX1.
- 1.8769e-05 prot_P09110 [cytosol] + pmet_3HPVSTETCOAhcx [peroxisome] => 2 acetyl-CoA [peroxisome] + 2 H+ [peroxisome] + 2 H2O2 [peroxisome] + 2 NADH [peroxisome] + 3'-S-hydroxy-pravastatin-tetranor-CoA [peroxisome]. beta oxidation of 3-S-hydroxy-pravastatin-CoA to tetranor-CoA in hepatocytes, peroxisomes (No1), encoded by ACAA1.
- 3.0575e-07 prot_Q08426 [cytosol] + pmet_3HPVSTETCOAhcx [peroxisome] => 2 acetyl-CoA [peroxisome] + 2 H+ [peroxisome] + 2 H2O2 [peroxisome] + 2 NADH [peroxisome] + 3'-S-hydroxy-pravastatin-tetranor-CoA [peroxisome]. beta oxidation of 3-S-hydroxy-pravastatin-CoA to tetranor-CoA in hepatocytes, peroxisomes (No2), encoded by EHHADH.
- 6.6138e-11 prot_P51659 [cytosol] + pmet_3HPVSTETCOAhcx [peroxisome] => 2 acetyl-CoA [peroxisome] + 2 H+ [peroxisome] + 2 H2O2 [peroxisome] + 2 NADH [peroxisome] + 3'-S-hydroxy-pravastatin-tetranor-CoA [peroxisome]. beta oxidation of 3-S-hydroxy-pravastatin-CoA to tetranor-CoA in hepatocytes, peroxisomes (No3), encoded by HSD17B4.
- 8.0051e-05 prot_Q15067 [cytosol] + pmet_3HPVSTETCOAhcx [peroxisome] => 2 acetyl-CoA [peroxisome] + 2 H+ [peroxisome] + 2 H2O2 [peroxisome] + 2 NADH [peroxisome] + 3'-S-hydroxy-pravastatin-tetranor-CoA [peroxisome]. beta oxidation of 3-S-hydroxy-pravastatin-CoA to tetranor-CoA in hepatocytes, peroxisomes (No4), encoded by ACOX1.
- HCO3- [extracellular] + 3'-S-hydroxy-pravastatin [cytosol] => HCO3- [cytosol] + 3'-S-hydroxy-pravastatin [extracellular]. uptake of 3-hydroxy pravastatin by hepatocytes (reversible), encoded by SLCO1B1 or SLCO2B1.
- HCO3- [cytosol] + 3-alpha-iso-pravastatin [extracellular] => HCO3- [extracellular] + 3-alpha-iso-pravastatin [cytosol]. uptake of 3-alpha-iso-pravastatin by hepatocytes, encoded by SLCO1B1 or SLCO2B1.
- ATP [cytosol] + H2O [cytosol] + 3-alpha-iso-pravastatin [cytosol] => ADP [cytosol] + H+ [cytosol] + Pi [cytosol] + 3-alpha-iso-pravastatin [extracellular]. efflux of 3-alpha-iso-pravastatin into bile, encoded by ABCC2 or ABCB11 or ABCG2.
- 3-alpha-iso-pravastatin [extracellular] => 3-alpha-iso-pravastatin [cytosol]. 3-alpha-iso-pravastatin exit into portal blood (reversible), no gene assigned.
- 3-alpha-iso-pravastatin [cytosol] => 3-alpha-iso-pravastatin [extracellular]. 3-alpha-iso-pravastatin exit into portal blood, no gene assigned.
- HCO3- [extracellular] + 3-alpha-iso-pravastatin [cytosol] => HCO3- [cytosol] + 3-alpha-iso-pravastatin [extracellular]. uptake of 3-alpha-iso-pravastatin by hepatocytes (reversible), encoded by SLCO1B1 or SLCO2B1.
- HCO3- [cytosol] + 4-hydroxy-atorvastatin-acid / para-hydroxy-atorvastatin acid [extracellular] => HCO3- [extracellular] + 4-hydroxy-atorvastatin-acid / para-hydroxy-atorvastatin acid [cytosol]. uptake of 4-hydroxy-atorvastatin-acid into hepatocytes, encoded by SLCO1B1 or SLCO2B1.
- 4-hydroxy-atorvastatin-acid / para-hydroxy-atorvastatin acid [cytosol] => 4-hydroxy-atorvastatin-acid / para-hydroxy-atorvastatin acid [extracellular]. efflux of 4-hydroxy-atorvastatin-acid into portal blood, no gene assigned.
- 4-hydroxy-atorvastatin-acid / para-hydroxy-atorvastatin acid [extracellular] => 4-hydroxy-atorvastatin-acid / para-hydroxy-atorvastatin acid [cytosol]. efflux of 4-hydroxy-atorvastatin-acid into portal blood (reversible), no gene assigned.
- ATP + 4-hydroxy-atorvastatin-acid / para-hydroxy-atorvastatin acid => AMP + PPi + 4-hydroxy-atorvastatin-lactone / para-hydroxy-atorvastatin lactone in the cytosol. conversion of 4-hydroxy-atorvastatin-lactone to its acid form in hepatocytes, no gene assigned.
- 4-hydroxy-atorvastatin-lactone / para-hydroxy-atorvastatin lactone [cytosol] => 4-hydroxy-atorvastatin-lactone / para-hydroxy-atorvastatin lactone [extracellular]. efflux of 4-hydroxy-atorvastatin-lactone into portal blood, no gene assigned.
- HCO3- [cytosol] + 4-hydroxy-atorvastatin-lactone / para-hydroxy-atorvastatin lactone [extracellular] => HCO3- [extracellular] + 4-hydroxy-atorvastatin-lactone / para-hydroxy-atorvastatin lactone [cytosol]. uptake of 4-hydroxy-atorvastatin-lactone into hepatocytes, encoded by SLCO1B1 or SLCO2B1.
- HCO3- [extracellular] + 4-hydroxy-atorvastatin-lactone / para-hydroxy-atorvastatin lactone [cytosol] => HCO3- [cytosol] + 4-hydroxy-atorvastatin-lactone / para-hydroxy-atorvastatin lactone [extracellular]. uptake of 4-hydroxy-atorvastatin-lactone into hepatocytes (reversible), encoded by SLCO1B1 or SLCO2B1.
- 4-hydroxy-atorvastatin-lactone / para-hydroxy-atorvastatin lactone [extracellular] => 4-hydroxy-atorvastatin-lactone / para-hydroxy-atorvastatin lactone [cytosol]. efflux of 4-hydroxy-atorvastatin-lactone into portal blood (reversible), no gene assigned.
- 4-hydroxy-atorvastatin-lactone / para-hydroxy-atorvastatin lactone [cytosol] => 4-hydroxy-atorvastatin-lactone / para-hydroxy-atorvastatin lactone [endoplasmic reticulum]. 4HATVLACitr (reversible), no gene assigned.
- 4-hydroxy-atorvastatin-lactone / para-hydroxy-atorvastatin lactone [endoplasmic reticulum] => 4-hydroxy-atorvastatin-lactone / para-hydroxy-atorvastatin lactone [cytosol]. 4HATVLACitr, no gene assigned.
- H2O + 4-hydroxy-atorvastatin-lactone / para-hydroxy-atorvastatin lactone + 2.2011e-08 prot_Q15166 => H+ + 4-hydroxy-atorvastatin-acid / para-hydroxy-atorvastatin acid in the cytosol. conversion of 4-hydroxy-atorvastatin-lactone to its acid form in hepatocytes (No1), encoded by PON3.
- HCO3- [extracellular] + 4-hydroxy-atorvastatin-acid / para-hydroxy-atorvastatin acid [cytosol] => HCO3- [cytosol] + 4-hydroxy-atorvastatin-acid / para-hydroxy-atorvastatin acid [extracellular]. uptake of 4-hydroxy-atorvastatin-acid into hepatocytes (reversible), encoded by SLCO1B1 or SLCO2B1.
- HCO3- [cytosol] + 6-epipravastatin [extracellular] => HCO3- [extracellular] + 6-epipravastatin [cytosol]. uptake of 6-epi-pravastatin by hepatocytes, encoded by SLCO1B1 or SLCO2B1.
- ATP [cytosol] + H2O [cytosol] + 6-epipravastatin [cytosol] => ADP [cytosol] + H+ [cytosol] + Pi [cytosol] + 6-epipravastatin [extracellular]. efflux of 6-epipravastatin into bile, encoded by ABCC2 or ABCB11 or ABCG2.
- 6-epipravastatin [extracellular] => 6-epipravastatin [cytosol]. 6-epi-pravastatin exit into portal blood (reversible), no gene assigned.
- 6-epipravastatin [cytosol] => 6-epipravastatin [extracellular]. 6-epi-pravastatin exit into portal blood, no gene assigned.
- HCO3- [extracellular] + 6-epipravastatin [cytosol] => HCO3- [cytosol] + 6-epipravastatin [extracellular]. uptake of 6-epi-pravastatin by hepatocytes (reversible), encoded by SLCO1B1 or SLCO2B1.